Organism: Pedobacter terrae. Proteins placed by automatic annotation (unreviewed entries).

Sub-pathway: glycine from L-serine
Step 1 of 1: glycine hydroxymethyltransferase (EC 2.1.2.1). Genes: glyA (SAMN05421827_103325, A0A1G7RQJ2)
  (6R)-5,10-methylene-5,6,7,8-tetrahydrofolate + glycine + H2O = (6S)-5,6,7,8-tetrahydrofolate + L-serine [RHEA:15481]

Pathway: glycine biosynthesis (amino-acid biosynthesis) in Pedobacter terrae.
